RNA processing > RNA modification > pseudouridylation > dual-specificity tRNA/rRNA pseudouridine synthase (RluA)
Calamus simplicifolius, MapMan bin assignment (PLAZA 5.0)

Identifier: 16.5.3.4
Parent bin: RNA processing > RNA modification > pseudouridylation

Genes assigned to this bin (6):
CALSI_Maker00002337 CALSI_Maker00005368 CALSI_Maker00007906 CALSI_Maker00010236 CALSI_Maker00031645 CALSI_Maker00040506
